MapMan bin: Photosynthesis > photophosphorylation > photosystem II > photosynthetic acclimation > thylakoid grana stacking > regulatory factor (RIQ)
Species: Ananas comosus
Database: MapMan bin assignment (PLAZA 5.0)
Identifier: 1.1.1.5.4.1
Parent bin: Photosynthesis > photophosphorylation > photosystem II > photosynthetic acclimation > thylakoid grana stacking

Genes assigned to this bin (2):
- LOC109712800 (uncharacterized LOC109712800)
- LOC109722628 (uncharacterized LOC109722628)
